DTDP-L-rhamnose biosynthesis in Paracoccus aestuarii

Class: Carbohydrate biosynthesis. Proteins placed by automatic annotation (unreviewed entries).

Member: dTDP-4-dehydrorhamnose 3,5-epimerase (EC 5.1.3.13). Genes: rfbC (D3P06_18475, A0A418ZPT1), rfbC (D3P06_17960, A0A418ZPU8)
  dTDP-4-dehydro-6-deoxy-alpha-D-glucose = dTDP-4-dehydro-beta-L-rhamnose [RHEA:16969]
Member: dTDP-4-dehydrorhamnose reductase (EC 1.1.1.133). Genes: rfbD (D3P06_18710, A0A418ZNY3)
  dTDP-beta-L-rhamnose + NADP(+) = dTDP-4-dehydro-beta-L-rhamnose + NADPH + H(+) [RHEA:21796]
